# RNA processing > mRNA silencing > miRNA pathway > miRNA recruiting factor (AGO1/AGO10)

Organism: Eucalyptus grandis
Source: MapMan bin assignment (PLAZA 5.0)

Genes assigned to this bin (3):
- LOC104425865 (protein argonaute 1)
- LOC104456414 (protein argonaute 1)
- LOC104456350 (protein argonaute 10)

Identifier: 16.9.2.7
Parent bin: RNA processing > mRNA silencing > miRNA pathway
